Organism: Janibacter indicus. Proteins placed by automatic annotation (unreviewed entries).

Sub-pathway: D-glyceraldehyde 3-phosphate and beta-D-fructose 6-phosphate from D-ribose 5-phosphate and D-xylulose 5-phosphate (non-oxidative stage)
Step 2 of 3: transaldolase (EC 2.2.1.2). Genes: tal (ASJ30_08265, A0A1L3MGS6)
  D-sedoheptulose 7-phosphate + D-glyceraldehyde 3-phosphate = D-erythrose 4-phosphate + beta-D-fructose 6-phosphate [RHEA:17053]

Sub-pathway: D-ribulose 5-phosphate from D-glucose 6-phosphate (oxidative stage)
Step 1 of 3: glucose-6-phosphate dehydrogenase (NADP(+)) (EC 1.1.1.49); glucose-6-phosphate dehydrogenase [NAD(P)(+)] (EC 1.1.1.363). Genes: zwf (ASJ30_08275, A0A1L3MGV3)
  D-glucose 6-phosphate + NADP(+) = 6-phospho-D-glucono-1,5-lactone + NADPH + H(+) [RHEA:15841]
Step 2 of 3: 6-phosphogluconolactonase (EC 3.1.1.31). Genes: pgl (ASJ30_08285, A0A1L3MH10)
  6-phospho-D-glucono-1,5-lactone + H2O = 6-phospho-D-gluconate + H(+) [RHEA:12556]

Pathway: pentose phosphate pathway (carbohydrate degradation) in Janibacter indicus.
